A KEGG organism pathway
Organism: Spongiibacter taiwanensis (Prokaryotes > Bacteria > other Gammaproteobacteria > Spongiibacter)
Projected from a reference pathway through KEGG orthologs, so not all of it need apply to this organism.
Only part of this genome's gene assignments is listed here.

Reaction sequence 1:
Step 1: 3-Phospho-D-glycerate <=> 3-Phosphonooxypyruvate. 3-Phospho-D-glycerate + NAD+ <=> 3-Phosphonooxypyruvate + NADH + H+ (R01513, EC 1.1.1.95). Catalysed by D-3-phosphoglycerate dehydrogenase / 2-oxoglutarate reductase: NCG89_01110, serA (NCG89_11175).
Step 2: 3-Phosphonooxypyruvate <=> O-Phospho-L-serine. O-Phospho-L-serine + 2-Oxoglutarate <=> 3-Phosphonooxypyruvate + L-Glutamate (R04173, EC 2.6.1.52). Catalysed by phosphoserine aminotransferase: serC (NCG89_16385).
Step 3: O-Phospho-L-serine => L-Serine. O-Phospho-L-serine + H2O <=> L-Serine + Orthophosphate (R00582, EC 3.1.3.3). Catalysed by phosphoserine phosphatase: serB (NCG89_12915); phosphoserine / homoserine phosphotransferase: thrH (NCG89_01480).

Reaction sequence 2:
Step 1: Glycine + Lipoylprotein <=> [Protein]-S8-aminomethyldihydrolipoyllysine + CO2 (R03425, EC 1.4.4.2). Catalysed by glycine cleavage system P protein (glycine dehydrogenase): gcvP (NCG89_16140).
Step 2: [Protein]-S8-aminomethyldihydrolipoyllysine + Tetrahydrofolate <=> Dihydrolipoylprotein + 5,10-Methylenetetrahydrofolate + Ammonia (R04125, EC 2.1.2.10). Catalysed by glycine cleavage system T protein (aminomethyltransferase): gcvT (NCG89_01050).
Step 3: Dihydrolipoylprotein => Lipoylprotein. Dihydrolipoylprotein + NAD+ <=> Lipoylprotein + NADH + H+ (R03815, EC 1.8.1.4). Catalysed by dihydrolipoyl dehydrogenase: lpdA (NCG89_00440).
Step 4: From the substrate of step 2: Glycine + Tetrahydrofolate => Ammonia + 5,10-Methylenetetrahydrofolate. Glycine + Tetrahydrofolate + NAD+ <=> 5,10-Methylenetetrahydrofolate + Ammonia + CO2 + NADH + H+ (R01221, EC 1.4.1.27). Catalysed by glycine cleavage system P protein (glycine dehydrogenase): gcvP; dihydrolipoyl dehydrogenase: lpdA; glycine cleavage system T protein (aminomethyltransferase): gcvT; glycine cleavage system H protein: gcvH (NCG89_11275).

Reaction sequence 3 (genes listed for only part of it):
Step 1: L-Aspartate => 4-Phospho-L-aspartate. ATP + L-Aspartate <=> ADP + 4-Phospho-L-aspartate (R00480, EC 2.7.2.4). Catalysed by aspartate kinase: NCG89_09370, NCG89_16190.
Step 2: 4-Phospho-L-aspartate => L-Aspartate 4-semialdehyde. Reaction R02291.
Step 3: L-Aspartate 4-semialdehyde <=> L-Homoserine. L-Homoserine + NAD+ <=> L-Aspartate 4-semialdehyde + NADH + H+ (R01773, EC 1.1.1.3). Catalysed by homoserine dehydrogenase: NCG89_02320. Alternatively: L-Homoserine + NADP+ <=> L-Aspartate 4-semialdehyde + NADPH + H+ (R01775, EC 1.1.1.3). Catalysed by homoserine dehydrogenase: NCG89_02320.
Step 4: L-Homoserine => O-Phospho-L-homoserine. ATP + L-Homoserine <=> ADP + O-Phospho-L-homoserine (R01771, EC 2.7.1.39). Catalysed by phosphoserine / homoserine phosphotransferase: thrH.
Step 5: O-Phospho-L-homoserine => L-Threonine. O-Phospho-L-homoserine + H2O <=> L-Threonine + Orthophosphate (R01466, EC 4.2.3.1). Catalysed by threonine synthase: thrC (NCG89_02315).

Reaction sequence 4 (genes listed for only part of it):
Step 1: L-Aspartate => 4-Phospho-L-aspartate. Reaction R00480 (NCG89_09370, NCG89_16190), as in step 1 of reaction sequence 3.
Step 2: 4-Phospho-L-aspartate => L-Aspartate 4-semialdehyde. Reaction R02291.
Step 3: L-Aspartate 4-semialdehyde => L-2,4-Diaminobutanoate. L-Glutamate + L-Aspartate 4-semialdehyde <=> 2-Oxoglutarate + L-2,4-Diaminobutanoate (R06977, EC 2.6.1.76). Catalysed by diaminobutyrate-2-oxoglutarate transaminase: ectB (NCG89_09380), NCG89_12730.
Step 4: L-2,4-Diaminobutanoate => N(gamma)-Acetyldiaminobutyrate. L-2,4-Diaminobutanoate + Acetyl-CoA <=> N(gamma)-Acetyldiaminobutyrate + CoA (R06978, EC 2.3.1.178). Catalysed by L-2,4-diaminobutyric acid acetyltransferase: ectA (NCG89_09385).
Step 5: N(gamma)-Acetyldiaminobutyrate => Ectoine. N(gamma)-Acetyldiaminobutyrate <=> H2O + Ectoine (R06979, EC 4.2.1.108). Catalysed by L-ectoine synthase: NCG89_09375.

Further reactions:
* Glycine <=> L-Serine. 5,10-Methylenetetrahydrofolate + Glycine + H2O <=> Tetrahydrofolate + L-Serine (R00945, EC 2.1.2.1). Catalysed by glycine hydroxymethyltransferase: NCG89_10800.
* L-Serine => Pyruvate. L-Serine <=> Pyruvate + Ammonia (R00220, EC 4.3.1.19). Catalysed by threonine dehydratase: ilvA (NCG89_11220).
* Ectoine => 5-Hydroxyectoine. Ectoine + 2-Oxoglutarate + Oxygen <=> 5-Hydroxyectoine + Succinate + CO2 (R08050, EC 1.14.11.55). Catalysed by ectoine hydroxylase: thpD (NCG89_11650).
* Glycine <=> Glyoxylate. Glycine + 2-Oxoglutarate <=> Glyoxylate + L-Glutamate (R00372, EC 2.6.1.44). Catalysed by alanine-glyoxylate transaminase / serine-glyoxylate transaminase / serine-pyruvate transaminase: NCG89_16350.
* L-Threonine => 2-Oxobutanoate. L-Threonine <=> 2-Oxobutanoate + Ammonia (R00996, EC 4.3.1.19). Catalysed by threonine dehydratase: ilvA.
* L-Serine <=> Hydroxypyruvate. L-Serine + Pyruvate <=> Hydroxypyruvate + L-Alanine (R00585, EC 2.6.1.51). Catalysed by alanine-glyoxylate transaminase / serine-glyoxylate transaminase / serine-pyruvate transaminase: NCG89_16350.
* L-Serine <=> Glycine. L-Serine + Glyoxylate <=> Hydroxypyruvate + Glycine (R00588, EC 2.6.1.45). Catalysed by alanine-glyoxylate transaminase / serine-glyoxylate transaminase / serine-pyruvate transaminase: NCG89_16350.
* L-Serine => Phosphatidylserine. CDP-diacylglycerol + L-Serine <=> CMP + Phosphatidylserine (R01800, EC 2.7.8.8). Catalysed by CDP-diacylglycerol---serine O-phosphatidyltransferase: pssA (NCG89_04220).
* L-Serine => L-Tryptophan. L-Serine + Indoleglycerol phosphate <=> L-Tryptophan + D-Glyceraldehyde 3-phosphate + H2O (R02722, EC 4.2.1.20). Catalysed by tryptophan synthase alpha chain: trpA (NCG89_00035); tryptophan synthase beta chain: trpB (NCG89_00030).
* D-Glycerate => 3-Phospho-D-glycerate. ATP + D-Glycerate <=> ADP + 3-Phospho-D-glycerate (R01514, EC 2.7.1.31). Catalysed by D-glycerate 3-kinase: NCG89_07900.
* 2-Phospho-D-glycerate <=> 3-Phospho-D-glycerate (R01518, EC 5.4.2.12). Catalysed by 2,3-bisphosphoglycerate-independent phosphoglycerate mutase: gpmM (NCG89_08095).

The pathway described above: Glycine, serine and threonine metabolism - Spongiibacter taiwanensis
KEGG pathway staw00260
Class: Metabolism > Amino acid metabolism

Modules complete in this genome:
* Serine biosynthesis, glycerate-3P => serine (M00020)
* Glycine cleavage system (M00621)
